L-phenylalanine degradation in Lomentospora prolificans

Class: Amino-acid degradation. Proteins placed by automatic annotation (unreviewed entries).

Sub-pathway: acetoacetate and fumarate from L-phenylalanine
Step 6 of 6: fumarylacetoacetase (EC 3.7.1.2). Genes: jhhlp_008408 (A0A2N3MXZ5), jhhlp_002670 (A0A2N3NEX1), jhhlp_000746 (A0A2N3NJF2)
  4-fumarylacetoacetate + H2O = acetoacetate + fumarate + H(+) [RHEA:10244]

Not placed at a step:
Other members. Genes: jhhlp_008403 (A0A2N3MXY9), jhhlp_002668 (A0A2N3NEN0), jhhlp_001437 (A0A2N3NI57)
